One subsystem of EMBL GEMs Devosia crocina IPL20, a genome-scale metabolic model of Devosia crocina IPL20: 109 reactions and 45 genes.
The model file names no subsystems; reactions are grouped by the subsystem or pathway that their identifiers have in BiGG, VMH, KEGG or MetaCyc, so a group may be only a fragment of its pathway.

1. 3-oxoacyl-[acyl-carrier-protein] reductase (n-C4:0), EC 1.1.1.100
   Acetoacetyl-ACP + H+ + NADPH <-> (3R)-3-Hydroxyacyl-[acyl-carrier protein] + NADP+  (cytosol)
   Genes: WP_092422056.1 or WP_092422185.1 or WP_092424321.1 or WP_092424734.1

2. 3-hydroxyacyl-[acyl-carrier-protein] dehydratase (n-C4:0), EC 4.2.1.58
   (3R)-3-Hydroxyacyl-[acyl-carrier protein] -> But-2-enoyl-[acyl-carrier protein] + H2O  (cytosol)
   Genes: WP_092423166.1 or WP_092426744.1

3. Enoyl-[acyl-carrier-protein] reductase (NADH) (n-C4:0), EC 2.3.1.-
   But-2-enoyl-[acyl-carrier protein] + H+ + NADH -> Butyryl-ACP (n-C4:0ACP) + NAD+  (cytosol)
   Genes: WP_092424771.1

4. 3-oxoacyl-[acyl-carrier-protein] synthase (n-C6:0), EC 2.3.1.86
   Butyryl-ACP (n-C4:0ACP) + H+ + Malonyl-[acyl-carrier protein] -> 3-Oxohexanoyl-[acyl-carrier protein] + Acyl carrier protein + CO2  (cytosol)
   Genes: WP_092424152.1 or WP_092425296.1 or WP_092426742.1

5. 3-oxoacyl-[acyl-carrier-protein] reductase (n-C6:0), EC 2.3.1.86
   3-Oxohexanoyl-[acyl-carrier protein] + H+ + NADPH <-> (R)-3-Hydroxyhexanoyl-[acyl-carrier protein] + NADP+  (cytosol)
   Genes: WP_092422056.1 or WP_092422185.1 or WP_092424321.1 or WP_092424734.1

6. 3-hydroxyacyl-[acyl-carrier-protein] dehydratase (n-C6:0), EC 4.2.1.59
   (R)-3-Hydroxyhexanoyl-[acyl-carrier protein] -> H2O + Trans-Hex-2-enoyl-[acyl-carrier protein]  (cytosol)
   Genes: WP_092423166.1 or WP_092426744.1

7. Enoyl-[acyl-carrier-protein] reductase (NADH) (n-C6:0), EC 2.3.1.-
   H+ + NADH + Trans-Hex-2-enoyl-[acyl-carrier protein] -> Hexanoyl-ACP (n-C6:0ACP) + NAD+  (cytosol)
   Genes: WP_092424771.1

8. 3-oxoacyl-[acyl-carrier-protein] synthase (n-C8:0), EC 2.3.1.86
   H+ + Hexanoyl-ACP (n-C6:0ACP) + Malonyl-[acyl-carrier protein] -> 3-Oxooctanoyl-[acyl-carrier protein] + Acyl carrier protein + CO2  (cytosol)
   Genes: WP_092424152.1 or WP_092425296.1 or WP_092426742.1

9. 3-oxoacyl-[acyl-carrier-protein] reductase (n-C8:0), EC 2.3.1.86
   3-Oxooctanoyl-[acyl-carrier protein] + H+ + NADPH <-> (R)-3-Hydroxyoctanoyl-[acyl-carrier protein] + NADP+  (cytosol)
   Genes: WP_092422056.1 or WP_092422185.1 or WP_092424321.1 or WP_092424734.1

10. 3-hydroxyacyl-[acyl-carrier-protein] dehydratase (n-C8:0), EC 4.2.1.59
   (R)-3-Hydroxyoctanoyl-[acyl-carrier protein] -> H2O + Trans-Oct-2-enoyl-[acyl-carrier protein]  (cytosol)
   Genes: WP_092423166.1 or WP_092426744.1

11. Enoyl-[acyl-carrier-protein] reductase (NADH) (n-C8:0), EC 2.3.1.-
   H+ + NADH + Trans-Oct-2-enoyl-[acyl-carrier protein] -> NAD+ + Octanoyl-ACP (n-C8:0ACP)  (cytosol)
   Genes: WP_092424771.1

12. 3-oxoacyl-[acyl-carrier-protein] synthase (n-C10:0), EC 2.3.1.86
   H+ + Malonyl-[acyl-carrier protein] + Octanoyl-ACP (n-C8:0ACP) -> 3-Oxodecanoyl-[acyl-carrier protein] + Acyl carrier protein + CO2  (cytosol)
   Genes: WP_092424152.1 or WP_092425296.1 or WP_092426742.1

13. 3-oxoacyl-[acyl-carrier-protein] reductase (n-C10:0), EC 2.3.1.86
   3-Oxodecanoyl-[acyl-carrier protein] + H+ + NADPH <-> (R)-3-Hydroxydecanoyl-[acyl-carrier protein] + NADP+  (cytosol)
   Genes: WP_092422056.1 or WP_092422185.1 or WP_092424321.1 or WP_092424734.1

14. 3-hydroxyacyl-[acyl-carrier-protein] dehydratase (n-C10:0), EC 4.2.1.59
   (R)-3-Hydroxydecanoyl-[acyl-carrier protein] -> H2O + Trans-Dec-2-enoyl-[acyl-carrier protein]  (cytosol)
   Genes: WP_092423166.1 or WP_092426744.1

15. Enoyl-[acyl-carrier-protein] reductase (NADH) (n-C10:0), EC 2.3.1.-
   H+ + NADH + Trans-Dec-2-enoyl-[acyl-carrier protein] -> Decanoyl-ACP (n-C10:0ACP) + NAD+  (cytosol)
   Genes: WP_092424771.1

16. 3-oxoacyl-[acyl-carrier-protein] synthase (n-C12:0), EC 2.3.1.86
   Decanoyl-ACP (n-C10:0ACP) + H+ + Malonyl-[acyl-carrier protein] -> 3-Oxododecanoyl-[acyl-carrier protein] + Acyl carrier protein + CO2  (cytosol)
   Genes: WP_092424152.1 or WP_092425296.1 or WP_092426742.1

17. 3-oxoacyl-[acyl-carrier-protein] reductase (n-C12:0), EC 2.3.1.86
   3-Oxododecanoyl-[acyl-carrier protein] + H+ + NADPH <-> (R)-3-Hydroxydodecanoyl-[acyl-carrier protein] + NADP+  (cytosol)
   Genes: WP_092422056.1 or WP_092422185.1 or WP_092424321.1 or WP_092424734.1

18. 3-hydroxyacyl-[acyl-carrier-protein] dehydratase (n-C12:0), EC 4.2.1.59
   (R)-3-Hydroxydodecanoyl-[acyl-carrier protein] -> H2O + Trans-Dodec-2-enoyl-[acyl-carrier protein]  (cytosol)
   Genes: WP_092423166.1 or WP_092426744.1

19. Enoyl-[acyl-carrier-protein] reductase (NADH) (n-C12:0), EC 2.3.1.-
   H+ + NADH + Trans-Dodec-2-enoyl-[acyl-carrier protein] -> Dodecanoyl-ACP (n-C12:0ACP) + NAD+  (cytosol)
   Genes: WP_092424771.1

20. 3-oxoacyl-[acyl-carrier-protein] synthase (n-C14:0), EC 2.3.1.86
   Dodecanoyl-ACP (n-C12:0ACP) + H+ + Malonyl-[acyl-carrier protein] -> 3-Oxotetradecanoyl-[acyl-carrier protein] + Acyl carrier protein + CO2  (cytosol)
   Genes: WP_092424152.1 or WP_092425296.1 or WP_092426742.1

21. 3-oxoacyl-[acyl-carrier-protein] reductase (n-C14:0), EC 2.3.1.86
   3-Oxotetradecanoyl-[acyl-carrier protein] + H+ + NADPH <-> (R)-3-Hydroxytetradecanoyl-[acyl-carrier protein] + NADP+  (cytosol)
   Genes: WP_092422056.1 or WP_092422185.1 or WP_092424321.1 or WP_092424734.1

22. 3-hydroxyacyl-[acyl-carrier-protein] dehydratase (n-C14:0), EC 4.2.1.59
   (R)-3-Hydroxytetradecanoyl-[acyl-carrier protein] -> H2O + Trans-Tetradec-2-enoyl-[acyl-carrier protein]  (cytosol)
   Genes: WP_092423166.1 or WP_092426744.1

23. Enoyl-[acyl-carrier-protein] reductase (NADH) (n-C14:0), EC 2.3.1.-
   H+ + NADH + Trans-Tetradec-2-enoyl-[acyl-carrier protein] -> Myristoyl-ACP (n-C14:0ACP) + NAD+  (cytosol)
   Genes: WP_092424771.1

24. 3-oxoacyl-[acyl-carrier-protein] synthase (n-C16:0), EC 2.3.1.86
   H+ + Malonyl-[acyl-carrier protein] + Myristoyl-ACP (n-C14:0ACP) -> 3-Oxohexadecanoyl-[acyl-carrier protein] + Acyl carrier protein + CO2  (cytosol)
   Genes: WP_092424152.1 or WP_092425296.1 or WP_092426742.1

25. 3-oxoacyl-[acyl-carrier-protein] reductase (n-C16:0), EC 2.3.1.86
   3-Oxohexadecanoyl-[acyl-carrier protein] + H+ + NADPH <-> R-3-hydroxypalmitoyl-[acyl-carrier protein] + NADP+  (cytosol)
   Genes: WP_092422056.1 or WP_092422185.1 or WP_092424321.1 or WP_092424734.1

26. 3-hydroxyacyl-[acyl-carrier-protein] dehydratase (n-C16:0), EC 4.2.1.59
   R-3-hydroxypalmitoyl-[acyl-carrier protein] -> H2O + Trans-Hexadec-2-enoyl-[acyl-carrier protein]  (cytosol)
   Genes: WP_092423166.1 or WP_092426744.1

27. Enoyl-[acyl-carrier-protein] reductase (NADH) (n-C16:0), EC 1.3.1.9
   H+ + NADH + Trans-Hexadec-2-enoyl-[acyl-carrier protein] -> NAD+ + Palmitoyl-ACP (n-C16:0ACP)  (cytosol)
   Genes: WP_092424771.1

28. 3-oxoacyl-[acyl-carrier-protein] synthase (n-C18:0), EC 2.3.1.41
   H+ + Malonyl-[acyl-carrier protein] + Palmitoyl-ACP (n-C16:0ACP) -> 3-Oxooctadecanoyl-[acyl-carrier protein] + Acyl carrier protein + CO2  (cytosol)
   Genes: WP_092424152.1 or WP_092425296.1 or WP_092426742.1

29. 3-oxoacyl-[acyl-carrier-protein] reductase (n-C18:0), EC 1.1.1.100
   3-Oxooctadecanoyl-[acyl-carrier protein] + H+ + NADPH <-> (R)-3-Hydroxyoctadecanoyl-[acyl-carrier protein] + NADP+  (cytosol)
   Genes: WP_092422056.1 or WP_092422185.1 or WP_092424321.1 or WP_092424734.1

30. 3-hydroxyacyl-[acyl-carrier-protein] dehydratase (n-C18:0), EC 4.2.1.61
   (R)-3-Hydroxyoctadecanoyl-[acyl-carrier protein] -> H2O + Trans-octadec-2-enoyl-[acyl-carrier protein]  (cytosol)
   Genes: WP_092423166.1 or WP_092426744.1

31. Enoyl-[acyl-carrier-protein] reductase (NADH) (n-C18:0), EC 1.3.1.9
   H+ + NADH + Trans-octadec-2-enoyl-[acyl-carrier protein] -> NAD+ + Octadecanoyl-ACP (n-C18:0ACP)  (cytosol)
   Genes: WP_092424771.1

32. Enoyl-[acyl-carrier-protein] reductase (NADPH) (n-C18:0), EC 1.3.1.10
   H+ + NADPH + Trans-octadec-2-enoyl-[acyl-carrier protein] -> NADP+ + Octadecanoyl-ACP (n-C18:0ACP)  (cytosol)
   Genes: WP_092424771.1

33. Acyl-[acyl-carrier-protein] synthetase (n-C14:0), EC 6.2.1.20
   Acyl carrier protein + ATP + Tetradecanoate (n-C14:0) -> AMP + Myristoyl-ACP (n-C14:0ACP) + Diphosphate  (cytosol)

34. Acyl-[acyl-carrier-protein] synthetase  (n-C16:0), EC 6.2.1.20
   Acyl carrier protein + ATP + Hexadecanoate (n-C16:0) -> AMP + Palmitoyl-ACP (n-C16:0ACP) + Diphosphate  (cytosol)

35. Acyl-[acyl-carrier-protein] synthetase  (n-C16:1)
   Acyl carrier protein + ATP + Hexadecenoate (n-C16:1) -> AMP + Cis-hexadec-9-enoyl-[acyl-carrier protein] (n-C16:1) + Diphosphate  (cytosol)

36. 3-oxoacyl-[acyl-carrier-protein] synthase (n-C18:1), EC 2.3.1.179
   H+ + Cis-hexadec-9-enoyl-[acyl-carrier protein] (n-C16:1) + Malonyl-[acyl-carrier protein] -> 3-oxo-cis-vacc-11-enoyl-[acyl-carrier protein] + Acyl carrier protein + CO2  (cytosol)
   Genes: WP_092424152.1 or WP_092425296.1 or WP_092426742.1

37. 3-oxoacyl-[acyl-carrier-protein] reductase (n-C18:1), EC 1.1.1.100
   3-oxo-cis-vacc-11-enoyl-[acyl-carrier protein] + H+ + NADPH -> (R)-3-hydroxy-cis-vacc-11-enoyl-[acyl-carrier protein] + NADP+  (cytosol)
   Genes: WP_092422056.1 or WP_092422185.1 or WP_092424321.1 or WP_092424734.1

38. 3-hydroxyacyl-[acyl-carrier-protein] dehydratase (n-C18:1), EC 4.2.1.61
   (R)-3-hydroxy-cis-vacc-11-enoyl-[acyl-carrier protein] -> H2O + Trans-3-cis-11-vacceoyl-[acyl-carrier protein]  (cytosol)
   Genes: WP_092423166.1 or WP_092426744.1

39. Enoyl-[acyl-carrier-protein] reductase (NADH) (n-C18:1), EC 1.3.1.9
   H+ + NADH + Trans-3-cis-11-vacceoyl-[acyl-carrier protein] -> NAD+ + Cis-octadec-11-enoyl-[acyl-carrier protein] (n-C18:1)  (cytosol)
   Genes: WP_092424771.1

40. Enoyl-[acyl-carrier-protein] reductase (NADPH) (n-C18:1), EC 1.3.1.10
   H+ + NADPH + Trans-3-cis-11-vacceoyl-[acyl-carrier protein] -> NADP+ + Cis-octadec-11-enoyl-[acyl-carrier protein] (n-C18:1)  (cytosol)
   Genes: WP_092424771.1

41. Acyl-[acyl-carrier-protein] synthetase  (n-C18:1)
   Acyl carrier protein + ATP + Octadecenoate (n-C18:1) -> AMP + Cis-octadec-11-enoyl-[acyl-carrier protein] (n-C18:1) + Diphosphate  (cytosol)

42. Acyl-[acyl-carrier-protein] synthetase  (n-C18:0), EC 6.2.1.20
   Acyl carrier protein + ATP + Octadecanoate (n-C18:0) -> AMP + Octadecanoyl-ACP (n-C18:0ACP) + Diphosphate  (cytosol)

43. Enoyl-[acyl-carrier-protein] reductase (NADPH) (n-C16:0), EC 1.3.1.10
   H+ + NADPH + Trans-Hexadec-2-enoyl-[acyl-carrier protein] -> NADP+ + Palmitoyl-ACP (n-C16:0ACP)  (cytosol)
   Genes: WP_092424771.1

44. Enoyl-[acyl-carrier-protein] reductase (NADPH) (n-C14:0), EC 2.3.1.86
   H+ + NADPH + Trans-Tetradec-2-enoyl-[acyl-carrier protein] -> Myristoyl-ACP (n-C14:0ACP) + NADP+  (cytosol)
   Genes: WP_092424771.1

45. Enoyl-[acyl-carrier-protein] reductase (NADPH) (n-C12:0), EC 2.3.1.86
   H+ + NADPH + Trans-Dodec-2-enoyl-[acyl-carrier protein] -> Dodecanoyl-ACP (n-C12:0ACP) + NADP+  (cytosol)
   Genes: WP_092424771.1

46. Enoyl-[acyl-carrier-protein] reductase (NADPH) (n-C10:0), EC 2.3.1.86
   H+ + NADPH + Trans-Dec-2-enoyl-[acyl-carrier protein] -> Decanoyl-ACP (n-C10:0ACP) + NADP+  (cytosol)
   Genes: WP_092424771.1

47. Trans-2-decenoyl-ACP isomerase
   Trans-Dec-2-enoyl-[acyl-carrier protein] <-> Cis-dec-3-enoyl-[acyl-carrier protein] (n-C10:1)  (cytosol)
   Genes: WP_092423166.1 or WP_092426744.1

48. 3-oxoacyl-[acyl-carrier-protein] synthase (n-C12:1), EC 2.3.1.41
   Cis-dec-3-enoyl-[acyl-carrier protein] (n-C10:1) + H+ + Malonyl-[acyl-carrier protein] -> 3-oxo-cis-dodec-5-enoyl-[acyl-carrier protein] + Acyl carrier protein + CO2  (cytosol)
   Genes: WP_092424152.1 or WP_092425296.1 or WP_092426742.1

49. 3-oxoacyl-[acyl-carrier-protein] reductase (n-C12:1), EC 1.1.1.100
   3-oxo-cis-dodec-5-enoyl-[acyl-carrier protein] + H+ + NADPH -> (R)-3-hydroxy-cis-dodec-5-enoyl-[acyl-carrier protein] + NADP+  (cytosol)
   Genes: WP_092422056.1 or WP_092422185.1 or WP_092424321.1 or WP_092424734.1

50. 3-hydroxyacyl-[acyl-carrier-protein] dehydratase (n-C12:1), EC 4.2.1.61
   (R)-3-hydroxy-cis-dodec-5-enoyl-[acyl-carrier protein] -> H2O + Trans-3-cis-5-dodecenoyl-[acyl-carrier protein]  (cytosol)
   Genes: WP_092423166.1 or WP_092426744.1

51. Enoyl-[acyl-carrier-protein] reductase (NADH) (n-C12:1), EC 1.3.1.9
   H+ + NADH + Trans-3-cis-5-dodecenoyl-[acyl-carrier protein] -> Cis-dodec-5-enoyl-[acyl-carrier protein] (n-C12:1) + NAD+  (cytosol)
   Genes: WP_092424771.1

52. 3-oxoacyl-[acyl-carrier-protein] synthase (n-C14:1), EC 2.3.1.41
   Cis-dodec-5-enoyl-[acyl-carrier protein] (n-C12:1) + H+ + Malonyl-[acyl-carrier protein] -> 3-oxo-cis-myristol-7-eoyl-[acyl-carrier protein] + Acyl carrier protein + CO2  (cytosol)
   Genes: WP_092424152.1 or WP_092425296.1 or WP_092426742.1

53. 3-oxoacyl-[acyl-carrier-protein] reductase (n-C14:1), EC 1.1.1.100
   3-oxo-cis-myristol-7-eoyl-[acyl-carrier protein] + H+ + NADPH -> (R)-3-hydroxy-cis-myristol-7-eoyl-[acyl-carrier protein] + NADP+  (cytosol)
   Genes: WP_092422056.1 or WP_092422185.1 or WP_092424321.1 or WP_092424734.1

54. 3-hydroxyacyl-[acyl-carrier-protein] dehydratase (n-C14:1), EC 4.2.1.61
   (R)-3-hydroxy-cis-myristol-7-eoyl-[acyl-carrier protein] -> H2O + Trans-3-cis-7-myristoleoyl-[acyl-carrier protein]  (cytosol)
   Genes: WP_092423166.1 or WP_092426744.1

55. Enoyl-[acyl-carrier-protein] reductase (NADH) (n-C14:1), EC 1.3.1.9
   H+ + NADH + Trans-3-cis-7-myristoleoyl-[acyl-carrier protein] -> NAD+ + Cis-tetradec-7-enoyl-[acyl-carrier protein] (n-C14:1)  (cytosol)
   Genes: WP_092424771.1

56. 3-oxoacyl-[acyl-carrier-protein] synthase (n-C16:1), EC 2.3.1.41
   H+ + Malonyl-[acyl-carrier protein] + Cis-tetradec-7-enoyl-[acyl-carrier protein] (n-C14:1) -> 3-oxo-cis-palm-9-eoyl-[acyl-carrier protein] + Acyl carrier protein + CO2  (cytosol)
   Genes: WP_092424152.1 or WP_092425296.1 or WP_092426742.1

57. 3-oxoacyl-[acyl-carrier-protein] reductase (n-C16:1), EC 1.1.1.100
   3-oxo-cis-palm-9-eoyl-[acyl-carrier protein] + H+ + NADPH -> (R)-3-hydroxy-cis-palm-9-eoyl-[acyl-carrier protein] + NADP+  (cytosol)
   Genes: WP_092422056.1 or WP_092422185.1 or WP_092424321.1 or WP_092424734.1

58. 3-hydroxyacyl-[acyl-carrier-protein] dehydratase (n-C16:1), EC 4.2.1.61
   (R)-3-hydroxy-cis-palm-9-eoyl-[acyl-carrier protein] -> H2O + Trans-3-cis-9-palmitoleoyl-[acyl-carrier protein]  (cytosol)
   Genes: WP_092423166.1 or WP_092426744.1

59. Enoyl-[acyl-carrier-protein] reductase (NADH) (n-C16:1), EC 1.3.1.9
   H+ + NADH + Trans-3-cis-9-palmitoleoyl-[acyl-carrier protein] -> Cis-hexadec-9-enoyl-[acyl-carrier protein] (n-C16:1) + NAD+  (cytosol)
   Genes: WP_092424771.1

60. Enoyl-[acyl-carrier-protein] reductase (NADPH) (n-C16:1), EC 1.3.1.10
   H+ + NADPH + Trans-3-cis-9-palmitoleoyl-[acyl-carrier protein] -> Cis-hexadec-9-enoyl-[acyl-carrier protein] (n-C16:1) + NADP+  (cytosol)
   Genes: WP_092424771.1

61. Enoyl-[acyl-carrier-protein] reductase (NADPH) (n-C14:1), EC 1.3.1.10
   H+ + NADPH + Trans-3-cis-7-myristoleoyl-[acyl-carrier protein] -> NADP+ + Cis-tetradec-7-enoyl-[acyl-carrier protein] (n-C14:1)  (cytosol)
   Genes: WP_092424771.1

62. Enoyl-[acyl-carrier-protein] reductase (NADPH) (n-C12:1), EC 1.3.1.10
   H+ + NADPH + Trans-3-cis-5-dodecenoyl-[acyl-carrier protein] -> Cis-dodec-5-enoyl-[acyl-carrier protein] (n-C12:1) + NADP+  (cytosol)
   Genes: WP_092424771.1

63. Enoyl-[acyl-carrier-protein] reductase (NADPH) (n-C8:0), EC 2.3.1.86
   H+ + NADPH + Trans-Oct-2-enoyl-[acyl-carrier protein] -> NADP+ + Octanoyl-ACP (n-C8:0ACP)  (cytosol)
   Genes: WP_092424771.1

64. Enoyl-[acyl-carrier-protein] reductase (NADPH) (n-C6:0), EC 2.3.1.86
   H+ + NADPH + Trans-Hex-2-enoyl-[acyl-carrier protein] -> Hexanoyl-ACP (n-C6:0ACP) + NADP+  (cytosol)
   Genes: WP_092424771.1

65. Enoyl-[acyl-carrier-protein] reductase (NADPH) (n-C4:0), EC 2.3.1.86
   But-2-enoyl-[acyl-carrier protein] + H+ + NADPH -> Butyryl-ACP (n-C4:0ACP) + NADP+  (cytosol)
   Genes: WP_092424771.1

66. D-alanine-D-alanine ligase (reversible), EC 6.3.2.4
   2 D-Alanine + ATP <-> ADP + D-Alanyl-D-alanine + H+ + Phosphate  (cytosol)
   Genes: WP_092421720.1

67. UDP-N-acetylmuramoyl-L-alanyl-D-glutamyl-meso-2,6-diaminopimeloyl-D-alanyl-D-alanine synthetase, EC 6.3.2.10
   D-Alanyl-D-alanine + ATP + UDP-N-acetylmuramoyl-L-alanyl-D-gamma-glutamyl-meso-2,6-diaminopimelate -> ADP + H+ + Phosphate + UDP-N-acetylmuramoyl-L-alanyl-D-glutamyl-meso-2,6-diaminopimeloyl-D-alanyl-D-alanine  (cytosol)
   Genes: WP_092421706.1

68. Phospho-N-acetylmuramoyl-pentapeptide-transferase (meso-2,6-diaminopimelate), EC 2.7.8.13
   Undecaprenyl phosphate + UDP-N-acetylmuramoyl-L-alanyl-D-glutamyl-meso-2,6-diaminopimeloyl-D-alanyl-D-alanine -> Undecaprenyl-diphospho-N-acetylmuramoyl-L-alanyl-D-glutamyl-meso-2,6-diaminopimeloyl-D-alanyl-D-alanine + UMP  (cytosol)
   Genes: WP_092421709.1

69. UDP-N-acetylglucosamine-N-acetylmuramyl-(pentapeptide)pyrophosphoryl-undecaprenol N-acetylglucosamine transferase, EC 2.4.1.227
   UDP-N-acetyl-D-glucosamine + Undecaprenyl-diphospho-N-acetylmuramoyl-L-alanyl-D-glutamyl-meso-2,6-diaminopimeloyl-D-alanyl-D-alanine -> H+ + Undecaprenyl-diphospho-N-acetylmuramoyl-(N-acetylglucosamine)-L-ala-D-glu-meso-2,6-diaminopimeloyl-D-ala-D-ala + UDP  (cytosol)
   Genes: WP_092421715.1

70. Ethanolamine ammonia-lyase, EC 4.3.1.7
   Ethanolamine -> Acetaldehyde + Ammonium  (cytosol)

71. Fatty-acid-CoA ligase (dodecanoate transport via vectoral Co-A coupling)
   ATP [cytosol] + CoA [cytosol] + Dodecanoate (n-C12:0) [periplasm] + H+ [periplasm] -> AMP [cytosol] + Dodecanoyl-CoA (n-C12:0CoA) [cytosol] + H+ [cytosol] + Diphosphate [cytosol]

72. Fatty-acid-CoA ligase (tetradecanoate transport via vectoral Co-A coupling)
   ATP [cytosol] + CoA [cytosol] + H+ [periplasm] + Tetradecanoate (n-C14:0) [periplasm] -> AMP [cytosol] + H+ [cytosol] + Diphosphate [cytosol] + Tetradecanoyl-CoA (n-C14:0CoA) [cytosol]

73. Fatty-acid-CoA thioesterase (tetradecanoate), EC 3.1.2.2
   H2O + Tetradecanoyl-CoA (n-C14:0CoA) -> CoA + H+ + Tetradecanoate (n-C14:0)  (cytosol)
   Genes: WP_092421320.1

74. Fatty-acid-CoA ligase (tetradecenoate transport via vectoral Co-A coupling)
   ATP [cytosol] + CoA [cytosol] + H+ [periplasm] + Tetradecenoate (n-C14:1) [periplasm] -> AMP [cytosol] + H+ [cytosol] + Diphosphate [cytosol] + Tetradecenoyl-CoA (n-C14:1CoA) [cytosol]

75. Fatty-acid-CoA ligase (hexadecanoate transport via vectoral Co-A coupling)
   ATP [cytosol] + CoA [cytosol] + H+ [periplasm] + Hexadecanoate (n-C16:0) [periplasm] -> AMP [cytosol] + H+ [cytosol] + Palmitoyl-CoA (n-C16:0CoA) [cytosol] + Diphosphate [cytosol]

76. Fatty-acid-CoA thioesterase (hexadecanoate), EC 3.1.2.22
   H2O + Palmitoyl-CoA (n-C16:0CoA) -> CoA + H+ + Hexadecanoate (n-C16:0)  (cytosol)
   Genes: WP_092421320.1

77. Fatty-acid-CoA ligase (hexadecenoate transport via vectoral Co-A coupling)
   ATP [cytosol] + CoA [cytosol] + H+ [periplasm] + Hexadecenoate (n-C16:1) [periplasm] -> AMP [cytosol] + H+ [cytosol] + Hexadecenoyl-CoA (n-C16:1CoA) [cytosol] + Diphosphate [cytosol]

78. Fatty-acid-CoA thioesterase (hexadecenoate)
   H2O + Hexadecenoyl-CoA (n-C16:1CoA) -> CoA + H+ + Hexadecenoate (n-C16:1)  (cytosol)
   Genes: WP_092421320.1

79. Fatty-acid-CoA ligase (octadecanoate transport via vectoral Co-A coupling)
   ATP [cytosol] + CoA [cytosol] + H+ [periplasm] + Octadecanoate (n-C18:0) [periplasm] -> AMP [cytosol] + H+ [cytosol] + Diphosphate [cytosol] + Stearoyl-CoA (n-C18:0CoA) [cytosol]

80. Glucosamine-1-phosphate N-acetyltransferase, EC 2.3.1.157
   Acetyl-CoA + D-Glucosamine 1-phosphate -> N-Acetyl-D-glucosamine 1-phosphate + CoA + H+  (cytosol)
   Genes: WP_092423943.1

81. UDP-N-acetylglucosamine diphosphorylase, EC 2.7.7.23
   N-Acetyl-D-glucosamine 1-phosphate + H+ + UTP -> Diphosphate + UDP-N-acetyl-D-glucosamine  (cytosol)
   Genes: WP_092423943.1

82. UDP-N-acetylglucosamine 1-carboxyvinyltransferase, EC 2.5.1.7
   Phosphoenolpyruvate + UDP-N-acetyl-D-glucosamine -> Phosphate + UDP-N-acetyl-3-O-(1-carboxyvinyl)-D-glucosamine  (cytosol)
   Genes: WP_092425129.1

83. UDP-N-acetylenolpyruvoylglucosamine reductase, EC 1.3.1.98
   H+ + NADPH + UDP-N-acetyl-3-O-(1-carboxyvinyl)-D-glucosamine -> NADP+ + UDP-N-acetylmuramate  (cytosol)
   Genes: WP_092419707.1

84. UDP-N-acetylmuramoyl-L-alanine synthetase, EC 6.3.2.8
   L-Alanine + ATP + UDP-N-acetylmuramate -> ADP + H+ + Phosphate + UDP-N-acetylmuramoyl-L-alanine  (cytosol)
   Genes: WP_092421718.1

85. UDP-N-acetylmuramoyl-L-alanyl-D-glutamate synthetase, EC 6.3.2.9
   ATP + D-Glutamate + UDP-N-acetylmuramoyl-L-alanine -> ADP + H+ + Phosphate + UDP-N-acetylmuramoyl-L-alanyl-D-glutamate  (cytosol)
   Genes: WP_092421180.1

86. UDP-N-acetylmuramoyl-L-alanyl-D-glutamyl-meso-2,6-diaminopimelate synthetase, EC 6.3.2.13
   Meso-2,6-Diaminoheptanedioate + ATP + UDP-N-acetylmuramoyl-L-alanyl-D-glutamate -> ADP + H+ + Phosphate + UDP-N-acetylmuramoyl-L-alanyl-D-gamma-glutamyl-meso-2,6-diaminopimelate  (cytosol)
   Genes: WP_092421702.1

87. Alpha-D-glucose cytidylyltransferase, EC 2.7.7.33
   CTP + D-Glucose 1-phosphate + H+ <-> Diphosphate + CDP-glucose  (cytosol)

88. CDP glucose 4 6 dehydratase, EC 4.2.1.45
   CDP-glucose -> H2O + CDP-4-dehydro-6-deoxy-D-glucose  (cytosol)

89. CDP 4 dehydro 6 deoxyglucose reductase
   H+ + NADH + CDP-4-dehydro-6-deoxy-D-glucose -> H2O + NAD+ + CDP-4-dehydro-3-6-dideoxy-D-glucose  (cytosol)

90. CDP abequose synthase
   H+ + NADH + CDP-4-dehydro-3-6-dideoxy-D-glucose -> NAD+ + CDP-abequose  (cytosol)

91. Glucose-1-phosphate thymidylyltransferase, EC 2.7.7.24
   DTTP + D-Glucose 1-phosphate + H+ -> DTDPglucose + Diphosphate  (cytosol)
   Genes: WP_092419429.1 or WP_092420046.1

92. DTDPglucose 4,6-dehydratase, EC 4.2.1.46
   DTDPglucose -> DTDP-4-dehydro-6-deoxy-D-glucose + H2O  (cytosol)
   Genes: WP_092419425.1 or WP_092420043.1 or WP_092423980.1 or WP_092424411.1

93. DTDP-4-dehydrorhamnose 3,5-epimerase, EC 5.1.3.13
   DTDP-4-dehydro-6-deoxy-D-glucose -> DTDP-4-dehydro-6-deoxy-L-mannose  (cytosol)
   Genes: WP_092420100.1

94. DTDP-4-dehydrorhamnose reductase, EC 1.1.1.133
   DTDP-4-dehydro-6-deoxy-L-mannose + H+ + NADPH -> DTDP-L-rhamnose + NADP+  (cytosol)
   Genes: WP_092420097.1

95. UTP-glucose-1-phosphate uridylyltransferase (irreversible), EC 2.7.7.9
   D-Glucose 1-phosphate + H+ + UTP -> Diphosphate + UDPglucose  (cytosol)
   Genes: WP_092423687.1

96. UDPglucose 6-dehydrogenase, EC 1.1.1.22
   H2O + 2 NAD+ + UDPglucose -> 3 H+ + 2 NADH + UDP-D-glucuronate  (cytosol)
   Genes: WP_092420103.1 or WP_092424740.1

97. Glutamine-fructose-6-phosphate transaminase, EC 2.6.1.16
   D-Fructose 6-phosphate + L-Glutamine -> D-Glucosamine 6-phosphate + L-Glutamate  (cytosol)
   Genes: WP_092422330.1 or WP_092424211.1

98. Phosphoglucosamine mutase, EC 5.4.2.10
   D-Glucosamine 1-phosphate <-> D-Glucosamine 6-phosphate  (cytosol)
   Genes: WP_092419698.1 or WP_092422252.1

99. Murein D,D-carboxypeptidase (murein5px4p) (periplasm), EC 3.4.16.4
   H2O + Two disacharide linked murein units, pentapeptide crosslinked tetrapeptide (A2pm->D-ala) (middle of chain) -> D-Alanine + Two disacharide linked murein units, tetrapeptide corsslinked tetrapeptide (A2pm->D-ala) (middle of chain)  (extracellular space)
   Genes: WP_092423345.1

100. Murein D,D-carboxypeptidase (murein5px4px4p) (periplasm), EC 3.4.16.4
   H2O + Three disacharide linked murein units (pentapeptide crosslinked tetrapeptide (A2pm->D-ala) tetrapeptide corsslinked tetrapeptide (A2pm->D-ala)) (middle of chain) -> D-Alanine + Three disacharide linked murein units (tetrapeptide crosslinked tetrapeptide (A2pm->D-ala) & tetrapeptide corsslinked tetrapeptide (A2pm->D-ala)) (middle of chain)  (extracellular space)
   Genes: WP_092423345.1

101. Murein D,D-carboxypeptidase (murein5p5p) (periplasm), EC 3.4.16.4
   H2O + Two linked disacharide pentapeptide murein units (uncrosslinked, middle of chain) -> D-Alanine + Two linked disacharide pentapeptide and tetrapeptide murein units (uncrosslinked, middle of chain)  (extracellular space)
   Genes: WP_092423345.1

102. Murein D,D-carboxypeptidase (murein5p4p) (periplasm), EC 3.4.16.4
   H2O + Two linked disacharide pentapeptide and tetrapeptide murein units (uncrosslinked, middle of chain) -> D-Alanine + Two linked disacharide tetrapeptide murein units (uncrosslinked, middle of chain)  (extracellular space)
   Genes: WP_092423345.1

103. Murein D,D-carboxypeptidase (murein5p3p) (periplasm), EC 3.4.16.4
   H2O + Two linked disacharide pentapeptide and tripeptide murein units (uncrosslinked, middle of chain) -> D-Alanine + Two linked disacharide tetrapeptide and tripeptide murein units (uncrosslinked, middle of chain)  (extracellular space)
   Genes: WP_092423345.1

104. Myo-inositol 1-phosphatase, EC 3.1.3.25
   H2O + 1D-myo-Inositol 1-phosphate -> Myo-Inositol + Phosphate  (cytosol)
   Genes: WP_092419297.1 or WP_092419621.1 or WP_092424918.1

105. O-antigen Acetyl-Transferase
   Acetyl-CoA + Undecaprenyl diphosphate galactose-rhamnose-mannose-abequose -> CoA + Undecaprenyl diphosphate galactose-rhamnose-mannose-abequose-acetyl  (cytosol)

106. Undecaprenyl-diphosphatase
   H2O + Undecaprenyl diphosphate -> H+ + Phosphate + Undecaprenyl phosphate  (cytosol)
   Genes: WP_092420646.1 or WP_092426258.1

107. Undecaprenyl-diphosphatase (periplasm)
   H2O + Undecaprenyl diphosphate -> H+ + Phosphate + Undecaprenyl phosphate  (extracellular space)
   Genes: WP_092420646.1

108. GDP-mannose phyrophosphatase, EC 3.6.1.21
   GDP-D-mannose + H2O -> GMP + 2 H+ + D-Mannose 1-phosphate  (cytosol)
   Genes: WP_092425798.1

109. Mannose-1-phosphate guanylyltransferase (GDP), EC 2.7.7.22
   GDP + H+ + D-Mannose 1-phosphate -> GDP-D-mannose + Phosphate  (cytosol)
   Genes: WP_092419391.1 or WP_092426162.1

Subsystem: Cell Envelope Biosynthesis